A KEGG organism pathway
Organism: Mycobacterium dioxanotrophicus (Prokaryotes > Bacteria > Actinomycetota > Mycobacterium)
Genes are placed on KEGG's reference pathway by orthology. The organism may not use every step.

Reaction sequence 1:
1. D-Fructose 6-phosphate <=> D-Mannose 6-phosphate. D-Mannose 6-phosphate <=> D-Fructose 6-phosphate (R00772, EC 5.3.1.8). Catalysed by mannose-6-phosphate isomerase: BTO20_26000.
2. D-Mannose 6-phosphate <=> D-Mannose 1-phosphate (R01818, EC 5.4.2.8). Catalysed by phosphomannomutase: BTO20_26835, BTO20_26010.
3. D-Mannose 1-phosphate => GDP-mannose. GTP + D-Mannose 1-phosphate <=> Diphosphate + GDP-mannose (R00885, EC 2.7.7.13). Catalysed by mannose-1-phosphate guanylyltransferase: BTO20_26045.

Further reactions:
D-Fructose => D-Fructose 6-phosphate. ATP + D-Fructose <=> ADP + D-Fructose 6-phosphate (R00760, EC 2.7.1.4). Catalysed by fructokinase: BTO20_22810, BTO20_29190.
D-Fructose 6-phosphate => D-Fructose 1,6-bisphosphate. ATP + D-Fructose 6-phosphate <=> ADP + D-Fructose 1,6-bisphosphate (R00756, EC 2.7.1.11). Catalysed by ATP-dependent phosphofructokinase / diphosphate-dependent phosphofructokinase: BTO20_23555, BTO20_03420.
D-Fructose 1,6-bisphosphate => D-Fructose 6-phosphate. D-Fructose 1,6-bisphosphate + H2O <=> D-Fructose 6-phosphate + Orthophosphate (R00762, EC 3.1.3.11). Catalysed by fructose-1,6-bisphosphatase II: BTO20_08295.
D-Fructose 6-phosphate <=> D-Fructose 1,6-bisphosphate. Diphosphate + D-Fructose 6-phosphate <=> Orthophosphate + D-Fructose 1,6-bisphosphate (R00764, EC 2.7.1.90). Catalysed by ATP-dependent phosphofructokinase / diphosphate-dependent phosphofructokinase: BTO20_23555, BTO20_03420.
D-Fructose 1,6-bisphosphate <=> D-Glyceraldehyde 3-phosphate. D-Fructose 1,6-bisphosphate <=> Glycerone phosphate + D-Glyceraldehyde 3-phosphate (R01068, EC 4.1.2.13). Catalysed by fructose-bisphosphate aldolase, class I: BTO20_16280; fructose-bisphosphate aldolase, class II: BTO20_32245, BTO20_03385.
D-Glyceraldehyde 3-phosphate <=> Glycerone phosphate (R01015, EC 5.3.1.1). Catalysed by triosephosphate isomerase (TIM): BTO20_18535.
D-Fructose 1-phosphate <=> Glycerone phosphate + D-Glyceraldehyde (R02568, EC 4.1.2.13). Catalysed by fructose-bisphosphate aldolase, class I: BTO20_16280; fructose-bisphosphate aldolase, class II: BTO20_32245, BTO20_03385.
D-Fructose => D-Fructose 1-phosphate. Protein N(pi)-phospho-L-histidine + D-Fructose <=> Protein histidine + D-Fructose 1-phosphate (R03232, EC 2.7.1.202). Catalysed by fructose PTS system EIIBC or EIIC component: BTO20_35770.
L-Rhamnose <=> L-Rhamnulose (R02437, EC 5.3.1.14). Catalysed by L-rhamnose isomerase / sugar isomerase: BTO20_33230.
L-Rhamnulose => L-Rhamnulose 1-phosphate. ATP + L-Rhamnulose <=> ADP + L-Rhamnulose 1-phosphate (R03014, EC 2.7.1.5). Catalysed by rhamnulokinase: BTO20_33220.
D-Sorbitol <=> D-Fructose. D-Sorbitol + NAD+ <=> D-Fructose + NADH + H+ (R00875, EC 1.1.1.14). Catalysed by L-iditol 2-dehydrogenase: BTO20_15675.
L-Fuculose 1-phosphate => (S)-Lactaldehyde + Glycerone phosphate. L-Fuculose 1-phosphate <=> Glycerone phosphate + (S)-Lactaldehyde (R02262, EC 4.1.2.17). Catalysed by L-fuculose-phosphate aldolase: BTO20_33460.
D-Allose 6-phosphate <=> D-Allulose 6-phosphate (R09030, EC 5.3.1.6). Catalysed by ribose 5-phosphate isomerase B: BTO20_13885, BTO20_03380.
L-Fucose => L-Fucono-1,5-lactone. L-Fucose + NAD+ <=> L-Fucono-1,5-lactone + NADH + H+ (R08926, EC 1.1.1.122). Catalysed by D-threo-aldose 1-dehydrogenase: BTO20_27770.
Mannitol <=> D-Fructose. Mannitol + NAD+ <=> D-Fructose + NADH + H+ (R00868, EC 1.1.1.67). Catalysed by mannitol 2-dehydrogenase: BTO20_29185.

Name of this pathway: Fructose and mannose metabolism - Mycobacterium dioxanotrophicus
KEGG pathway mdx00051
Class: Metabolism > Carbohydrate metabolism

Modules complete in this genome:
GDP-Man biosynthesis, Fru-6P => GDP-Man (M01000)
